Organism: Mus musculus (translated from human by orthology)
Evidence: text mining, prediction, high-throughput screens or automatic expansion of pathway diagrams; not curated as such by hand

Text-mined or predicted regulation:
1. Transcription factors without a cited paper, each regulates transcription of [this gene product]: Cebpz [ReMap, DoRothEA confidence D]; Esr1, Ets1, Fos, Vdr [PAZAR, DoRothEA confidence D]

Target: Ndufs8
Identifier: Q8K3J1
Protein name: NADH dehydrogenase [ubiquinone] iron-sulfur protein 8, mitochondrial